DNA replication in Rufibacter radiotolerans

Class: Genetic information processing. Proteins placed by automatic annotation (unreviewed entries).

Member: ribonucleoside-diphosphate reductase (EC 1.17.4.1). Genes: TH63_18610 (A0A0H4W9Q6)
  a 2'-deoxyribonucleoside 5'-diphosphate + [thioredoxin]-disulfide + H2O = a ribonucleoside 5'-diphosphate + [thioredoxin]-dithiol [RHEA:23252]
Other members. Genes: TH63_18605 (A0A0H4VMS0)
